Polypeptide chain elongation in Limosilactobacillus panis DSM 6035

Class: Protein biosynthesis. Proteins placed by automatic annotation (unreviewed entries).

Other members. Genes: efp (FD32_GL000623, A0A0R1XNK8)
